Atrazine degradation in Paenibacillus borealis

Class: Xenobiotic degradation. Proteins placed by automatic annotation (unreviewed entries).

Sub-pathway: biuret from cyanurate
Step 1 of 1: cyanuric acid amidohydrolase (EC 3.5.2.15). Genes: PBOR_34555 (A0A089MYK4)
  cyanurate + H2O = 1-carboxybiuret + H(+) [RHEA:70363]
